Organism: Triticum dicoccoides
Source: MapMan bin assignment (PLAZA 5.0)

Genes assigned to this bin (2):
- TRIDC3AG025950
- TRIDC3BG029680

MapMan bin: Cell cycle organisation > mitosis and meiosis > metaphase to anaphase transition > Anaphase-Promoting Complex/Cyclosome (APC/C)-dependent ubiquitination > E2 ubiquitin-conjugating protein
Identifier: 13.3.3.1.2
Parent bin: Cell cycle organisation > mitosis and meiosis > metaphase to anaphase transition > Anaphase-Promoting Complex/Cyclosome (APC/C)-dependent ubiquitination
